Roseitalea-porphyridii (paromita98/RECONSTRUCTION-OF-GENOME-SCALE-METABOLIC-MODEL): butanol and isobutanol biosynthesis (engineered)
Organism: Roseitalea porphyridii
24 reactions and 7 genes.

reaction | equation | compartment | EC | gene rule | PMID
rxn00269_c0: glycine:oxygen oxidoreductase (deaminating) | H2O + O2 + Glycine → H2O2 + Glyoxalate + NH3 | cytosol | 1.4.3.3 | NZ_CP036532_1_2558661_2557510 | -
rxn00543_c0: Ethanol:NAD+ oxidoreductase | NAD + Ethanol ⇌ H+ + NADH + Acetaldehyde | cytosol | 1.1.1.1 | NZ_CP036532_1_1157772_1158878 | -
rxn00735_c0: (2R,3S)-3-methylmalate:NAD+ oxidoreductase | NAD + D-erythro-3-Methylmalate → CO2 + NADH + 2-Oxobutyrate | cytosol | 1.1.1.85 | NZ_CP036532_1_141886_142971 | -
rxn00763_c0: Glycerol:NAD+ oxidoreductase | NAD + Glycerol ⇌ H+ + NADH + D-Glyceraldehyde | cytosol | 1.1.1.1 | NZ_CP036532_1_1157772_1158878 | -
rxn01530_c0: Retinol:NAD+ oxidoreductase | NAD + Retinol ⇌ H+ + NADH + Retinal | cytosol | 1.1.1.105 | NZ_CP036532_1_1157772_1158878 or NZ_CP036532_1_3197642_3196818 | -
rxn01710_c0: Propane-1,3-diol:NAD+ 1-oxidoreductase | H+ + NADH + Propanal ⇌ NAD + Optal | cytosol | 1.1.1.1 | NZ_CP036532_1_1157772_1158878 | -
rxn01902_c0: Phenylethylalcohol:NAD+ oxidoreductase | NAD + 2-phenylethanol ⇌ H+ + NADH + alpha-Tolualdehyde | cytosol | 1.1.1.1 | NZ_CP036532_1_1157772_1158878 | -
rxn02748_c0: (3S)-3-Methyl-2-oxopentanoate carboxy-lyase | H+ + 3MOP → CO2 + 2-Methylbutanal | cytosol | 4.1.1.72 | - | -
rxn02996_c0: 4-Hydroxyphenylethanol:NAD+ oxidoreductase | NAD + Tyrosol ⇌ H+ + NADH + 4-Hydroxyphenylacetaldehyde | cytosol | 1.1.1.1 | NZ_CP036532_1_1157772_1158878 | -
rxn03062_c0: 3-Isopropylmalate:NAD+ oxidoreductase | NAD + 3-Isopropylmalate ⇌ H+ + NADH + 2-isopropyl-3-oxosuccinate | cytosol | 1.1.1.85 | NZ_CP036532_1_141886_142971 | -
rxn03282_c0: rxn03282 | NAD + 5beta-Cholestane-3alpha,7alpha,26-triol ⇌ H+ + NADH + 3alpha,7alpha-Dihydroxy-5beta-cholestan-26-al | cytosol | 1.1.1.1 | NZ_CP036532_1_1157772_1158878 | -
rxn03333_c0: 3,4-Dihydroxyphenylethyleneglycol:NAD+ oxidoreductase | NAD + 3,4-Dihydroxyphenylethyleneglycol ⇌ H+ + NADH + 3,4-Dihydroxymandelaldehyde | cytosol | 1.1.1.1 | NZ_CP036532_1_1157772_1158878 | -
rxn03955_c0: 3-Methylbutanol:NAD(P) oxidoreductase | NAD + Isoamyl alcohol ⇌ H+ + NADH + 3-Methylbutanal | cytosol | 1.1.1.1 | NZ_CP036532_1_1157772_1158878 | -
rxn04092_c0: D-alanine:oxygen oxidoreductase (deaminating) | H2O + O2 + D-Alanine → Pyruvate + H2O2 + NH3 | cytosol | 1.4.3.3 | NZ_CP036532_1_2558661_2557510 | -
rxn00011_c0: pyruvate:thiamin diphosphate acetaldehydetransferase (decarboxylating) | H+ + Pyruvate + TPP → CO2 + 2-Hydroxyethyl-ThPP | cytosol | 2.2.1.6, 4.1.3.18 | (NZ_CP036532_1_2675862_2674126 or NZ_CP036532_1_3106745_3105153) and NZ_CP036532_1_907990_908997 | -
rxn04726_c0: 1-hydroxymethylnaphthalene:NAD+ oxidoreductase | NAD + 1-Naphthalenemethanol ⇌ H+ + NADH + 1-Naphthaldehyde | cytosol | 1.1.1.1 | NZ_CP036532_1_1157772_1158878 | -
rxn04736_c0: (2-naphthyl)methanol:NAD+ oxidoreductase | NAD + (2-Naphthyl)methanol ⇌ H+ + NADH + 2-Naphthaldehyde | cytosol | 1.1.1.1 | NZ_CP036532_1_1157772_1158878 | -
rxn04908_c0: Trichloroethanol:NAD+ oxidoreductase | H+ + NADH + Chloral hydrate → H2O + NAD + Trichloroethanol | cytosol | 1.1.1.1 | NZ_CP036532_1_1157772_1158878 | -
rxn11245_c0: 3-isopropylmalate dehydrogenase | NAD + 3-Isopropylmalate → CO2 + NADH + 4MOP | cytosol | 1.1.1.85 | NZ_CP036532_1_141886_142971 | -
rxn11809_c0: alcophosphamide:NAD+ oxidoreductase | H+ + NADH + Aldophosphamide ⇌ NAD + Alcophosphamide | cytosol | 1.1.1.1 | NZ_CP036532_1_1157772_1158878 | -
rxn11834_c0: 2-phenyl-1,3-propanediol monocarbamate:NAD+ oxidoreductase | NAD + 2-Phenyl-1,3-propanediol monocarbamate ⇌ H+ + NADH + 3-Carbamoyl-2-phenylpropionaldehyde | cytosol | 1.1.1.1 | NZ_CP036532_1_1157772_1158878 | -
rxn11838_c0: 4-hydroxy-5-phenyltetrahydro-1,3-oxazin-2-one:NAD+ oxidoreductase | NAD + 4-Hydroxy-5-phenyltetrahydro-1,3-oxazin-2-one ⇌ H+ + NADH + 5-Phenyl-1,3-oxazinane-2,4-dione | cytosol | 1.1.1.1 | NZ_CP036532_1_1157772_1158878 | -
rxn14054_c0: trans-3-Chloro-2-propene-1-ol:NAD+ oxidoreductase | NAD + trans-3-Chloro-2-propene-1-ol ⇌ H+ + NADH + 3-Chloroallyl aldehyde | cytosol | 1.1.1.1 | NZ_CP036532_1_1157772_1158878 | -
rxn14089_c0: cis-3-Chloro-2-propene-1-ol:NAD+ oxidoreductase | NAD + cis-3-Chloro-2-propene-1-ol ⇌ H+ + NADH + cis-3-Chloroallyl aldehyde | cytosol | 1.1.1.1 | NZ_CP036532_1_1157772_1158878 | -